Galactose metabolism in Dielma fastidiosa JC13
Subsystem of AGORA2 Dielma fastidiosa JC13, a genome-scale metabolic model of Dielma fastidiosa JC13, version 2.01. It holds 4 reactions and 4 genes.

1. b-galactosidase, EC 3.2.1.23
   H2O + Lactose → D-Galactose + D-glucose  (cytosol)
   Genes: DAHG_RS04010

2. Galactokinase, EC 2.7.1.6
   ATP + D-Galactose → ADP + D-galactopyranose 1-phosphate + H+  (cytosol)
   Genes: DAHG_RS16865

3. Galactose-1-Phosphate Uridylyltransferase, EC 2.7.7.10, 2.7.7.64
   D-galactopyranose 1-phosphate + H+ + UTP ⇌ Diphosphate + UDP-D-galactose(2-)  (cytosol)
   Genes: DAHG_RS16035

4. UDPglucose 4-Epimerase, EC 5.1.3.2
   UDPglucose ⇌ UDP-D-galactose(2-)  (cytosol)
   Genes: DAHG_RS12350